DNA replication in Pluralibacter gergoviae

Class: Genetic information processing. Proteins placed by automatic annotation (unreviewed entries).

Member: ribonucleoside-diphosphate reductase (EC 1.17.4.1). Genes: ABW06_10370 (A0A089PL53), ABW06_05450 (A0A0J5L6V0), ABW06_05455 (A0A0J5LAR3)
  a 2'-deoxyribonucleoside 5'-diphosphate + [thioredoxin]-disulfide + H2O = a ribonucleoside 5'-diphosphate + [thioredoxin]-dithiol [RHEA:23252]
Other members. Genes: ABW06_10365 (A0A089PK24)
